# Lipid metabolism > fatty acid metabolism > acetyl-CoA carboxylation > polymeric acetyl-CoA carboxylase complex

Organism: Solanum lycopersicum
Source: MapMan bin assignment (MapMan store resource 539)

Lipid metabolism > fatty acid metabolism > acetyl-CoA carboxylation > polymeric acetyl-CoA carboxylase complex > carboxyltransferase subunit alpha (2):
- LOC101248139 (acetyl-coenzyme A carboxylase carboxyl transferase subunit alpha, chloroplastic)
- LOC101256513 (acetyl-coenzyme A carboxylase carboxyl transferase subunit alpha, chloroplastic)

Lipid metabolism > fatty acid metabolism > acetyl-CoA carboxylation > polymeric acetyl-CoA carboxylase complex > carboxyltransferase subunit beta (1):
accD

Lipid metabolism > fatty acid metabolism > acetyl-CoA carboxylation > polymeric acetyl-CoA carboxylase complex > BC-BCCP-BADC subcomplex (5):
- BCCP1 (biotin carboxylase carrier protein)
- LOC101259549 (biotin carboxyl carrier protein of acetyl-CoA carboxylase 1, chloroplastic)
- LOC101263617 (uncharacterized LOC101263617)
- LOC101265244 (uncharacterized LOC101265244)
- LOC101267921 (biotin carboxylase 1, chloroplastic)

Lipid metabolism > fatty acid metabolism > acetyl-CoA carboxylation > polymeric acetyl-CoA carboxylase complex > regulatory protein (CTI) (3):
- LOC101249717 (uncharacterized LOC101249717)
- LOC101264321 (uncharacterized LOC101264321)
- LOC101266495 (uncharacterized LOC101266495)

Identifier: 5.1.3.2
Parent bin: Lipid metabolism > fatty acid metabolism > acetyl-CoA carboxylation
Child terms with annotated genes: Lipid metabolism > fatty acid metabolism > acetyl-CoA carboxylation > polymeric acetyl-CoA carboxylase complex > carboxyltransferase subunit alpha (2); Lipid metabolism > fatty acid metabolism > acetyl-CoA carboxylation > polymeric acetyl-CoA carboxylase complex > carboxyltransferase subunit beta (1); Lipid metabolism > fatty acid metabolism > acetyl-CoA carboxylation > polymeric acetyl-CoA carboxylase complex > BC-BCCP-BADC subcomplex (5); Lipid metabolism > fatty acid metabolism > acetyl-CoA carboxylation > polymeric acetyl-CoA carboxylase complex > regulatory protein (CTI) (3)
